MapMan bin: Chromatin organisation > chromatin structure > DNA wrapping > histone (H3)
Species: Panicum hallii
Database: MapMan bin assignment (PLAZA 5.0)
Identifier: 12.1.1.3
Parent bin: Chromatin organisation > chromatin structure > DNA wrapping

Genes assigned to this bin (11):
Pahal.1G260800, Pahal.1G277200, Pahal.3G262300, Pahal.4G341300, Pahal.5G078300, Pahal.5G478600, Pahal.7G145800, Pahal.7G146800, Pahal.7G171800, Pahal.9G442800, Pahal.9G442825
